One subsystem of AGORA2 Streptococcus oralis subsp tigurinus UC5873 TZ95, a genome-scale metabolic model of Streptococcus oralis subsp tigurinus UC5873 TZ95, version 2.01: 3 reactions and 2 genes.

1. 6, 7-Dihydropteridine Reductase, EC 1.5.1.34
   6,7-dihydrobiopterin + H+ + NADH -> NAD+ + 5,6,7,8-tetrahydrobiopterin  (cytosol)
   Genes: TZ95_RS06400
   MetaNetX MNXR97436

2. GTP Cyclohydrolase I, EC 3.5.4.16
   GTP + H2O -> 7,8-dihydroneopterin 3-triphosphate(4-) + Formate + H+  (cytosol)
   Genes: TZ95_RS00595
   Rhea 17476; KEGG R00424; MetaNetX MNXR100453

3. NADPH:6, 7-Dihydropteridine Oxidoreductase Ec:1.5.1.34
   6,7-dihydrobiopterin + H+ + NADPH -> NADP+ + 5,6,7,8-tetrahydrobiopterin  (cytosol)
   Genes: TZ95_RS06400
   MetaNetX MNXR105334

Subsystem: Tetrahydrobiopterin metabolism